Prephenate biosynthesis in Brenneria rubrifaciens

Class: Metabolic intermediate biosynthesis. Proteins placed by automatic annotation (unreviewed entries).

Sub-pathway: prephenate from chorismate
Step 1 of 1: chorismate mutase (EC 5.4.99.5). Genes: EH207_12545 (A0A4P8QQ43)
  chorismate = prephenate [RHEA:13897]
Step 1 of 1: chorismate mutase (EC 5.4.99.5); prephenate dehydrogenase (EC 1.3.1.12). Genes: EH207_04030 (A0A4P8QUE0)
  chorismate = prephenate [RHEA:13897]
  prephenate + NAD(+) = 3-(4-hydroxyphenyl)pyruvate + CO2 + NADH [RHEA:13869]
Step 1 of 1: chorismate mutase (EC 5.4.99.5); prephenate dehydratase (EC 4.2.1.51). Genes: EH207_04035 (A0A4P8QN74)
  chorismate = prephenate [RHEA:13897]
  prephenate + H(+) = 3-phenylpyruvate + CO2 + H2O [RHEA:21648]
